MapMan bin: Cell wall organisation > cell wall proteins > expansin activities > alpha-like-class expansin
Species: Coffea canephora
Database: MapMan bin assignment (PLAZA 5.0)
Identifier: 21.4.2.2
Parent bin: Cell wall organisation > cell wall proteins > expansin activities

Genes assigned to this bin (1):
- Cc09_g10530
